Flp/Tad pili in Paludisphaera borealis PX4

Genome GCF_001956985.1 (Planctomycetota); 9 of 12 orthologous groups present.

- CpaA, Flp/Tad pilus assembly peptidase CpaA/TadV (COG4960): BSF38_RS06435 (WP_076344056.1, 180 aa)
- CpaB, Flp/Tad pilus assembly protein CpaB/RcpC (COG3745): BSF38_RS06440 (WP_076344058.1, 337 aa)
- CpaC, Flp/Tad pilus assembly secretin CpaC/RcpA (COG4964): BSF38_RS21100 (WP_237170553.1, 684 aa)
- CpaE, Flp/Tad pilus assembly ATPase CpaE/TadZ, contains N-terminal REC/TadZ_N domain (COG4963): BSF38_RS06445 (WP_076344060.1, 394 aa)
- CpaF, Flp/Tad pilus assembly ATPase CpaF/TadA (COG4962): BSF38_RS06450 (WP_210405684.1, 490 aa)
- Flp, Flp/Tad pilus pilin protein Flp (COG3847): BSF38_RS06430 (WP_076344054.1, 59 aa)
- TadB, Flp/Tad pilus assembly platform protein TadB (COG4965): BSF38_RS06455 (WP_076344062.1, 323 aa)
- TadC, Flp/Tad pilus assembly platform protein TadC (COG2064): BSF38_RS06460 (WP_237170771.1, 317 aa)
- TadD, Flp/Tad pilus assembly pilotin TadD, contains TPR repeats (COG5010): BSF38_RS13625 (WP_076346427.1, 146 aa), BSF38_RS26025 (WP_237170612.1, 962 aa), BSF38_RS26945 (WP_237170633.1, 870 aa), BSF38_RS31455 (WP_076348954.1, 329 aa)
Not found in this genome: RcpB (COG6008), TadE (COG4961), TadF (COG6007)
